L-phenylalanine degradation in Amblyomma parvum

Class: Amino-acid degradation. Proteins placed by automatic annotation (unreviewed entries).

Sub-pathway: acetoacetate and fumarate from L-phenylalanine
Step 5 of 6: maleylacetoacetate isomerase (EC 5.2.1.2). Genes: A0A023FXL6
  4-maleylacetoacetate = 4-fumarylacetoacetate [RHEA:14817]
